EMBL GEMs Micromonospora rhizosphaerae DSM 45431: Valine, leucine and isoleucine degradation
Organism: Micromonospora rhizosphaerae DSM 45431
4 reactions and 3 genes.
The model file names no subsystems; reactions are grouped by the subsystem or pathway that their identifiers have in BiGG, VMH, KEGG or MetaCyc, so a group may be only a fragment of its pathway.

1. 3-hydroxyacyl-CoA dehydratase (3-hydroxyisobutyryl-CoA) (mitochondria) (ECOAH12), EC 4.2.1.17
   H2O + 2-Methylprop-2-enoyl-CoA => (S)-3-Hydroxyisobutyryl-CoA  (cytosol)

2. 2 Methylprop 2 enoyl CoA  2 Methylbut 2 enoyl CoA (ECOAH9ir), EC 4.2.1.17
   H2O + Trans-2-Methylbut-2-enoyl-CoA <=> (S)-3-Hydroxy-2-methylbutyryl-CoA  (cytosol)
   Genes: WP_091336144.1 or WP_091337173.1

3. 3 hydroxyacyl CoA dehydrogenase  2 Methylacetoacetyl CoA (HACD9), EC 1.1.1.35
   NAD+ + (S)-3-Hydroxy-2-methylbutyryl-CoA <=> H+ + NADH + 2-Methyl-3-acetoacetyl-CoA  (cytosol)

4. 2-Methylacetyl-CoA thiolase (MACCOAT), EC 2.3.1.9
   CoA + 2-Methyl-3-acetoacetyl-CoA => Acetyl-CoA + Propanoyl-CoA  (cytosol)
   Genes: WP_091338650.1